A KEGG organism pathway
Organism: Flexistipes sinusarabici (Prokaryotes > Bacteria > Deferribacterota > Flexistipes)
Genes are placed on KEGG's reference pathway by orthology. The organism may not use every step.
Only part of this genome's gene assignments is listed here.

[Genes]
Flexsi_0984: RNA polymerase, sigma 54 subunit, RpoN [K03092]

This pathway is Flagellar assembly - Flexistipes sinusarabici.
KEGG pathway fsi02040
Class: Cellular Processes > Cell motility
